# External stimuli response > salinity > gibberellin-abscisic acid signalling pathways crosstalk > ubiquitin protein ligase (XERICO)

Organism: Fragaria vesca
Source: MapMan bin assignment (PLAZA 5.0)

Genes assigned to this bin (1):
- FvH4_6g40400

Identifier: 26.6.2.2
Parent bin: External stimuli response > salinity > gibberellin-abscisic acid signalling pathways crosstalk
